Naumovozyma_castellii (Yeast-Species-GEMs, models): Reactions with no subsystem (part 8 of 11)
Organism: Naumovozyma castellii
1841 reactions and 362 genes.

- H2O + episteryl oleate => H+ + oleate + episterol in the lipid particle. episteryl ester hydrolase (18:1), lipid particle (EC 3.1.1.13), encoded by G0VE72_NAUCC or NCAS0A06810.
- fecosteryl palmitoleate [endoplasmic reticulum membrane] <=> fecosteryl palmitoleate [lipid particle]. fecosteryl palmitoleate transport, ER membrane-lipid particle, no gene assigned.
- H2O + fecosteryl palmitoleate => fecosterol + H+ + palmitoleate in the lipid particle. fecosteryl ester hydrolase (16:1), lipid particle (EC 3.1.1.13), encoded by G0VE72_NAUCC or NCAS0A06810.
- fecosteryl oleate [endoplasmic reticulum membrane] <=> fecosteryl oleate [lipid particle]. fecosteryl oleate transport, ER membrane-lipid particle, no gene assigned.
- H2O + fecosteryl oleate => fecosterol + H+ + oleate in the lipid particle. fecosteryl ester hydrolase (18:1), lipid particle (EC 3.1.1.13), encoded by G0VE72_NAUCC or NCAS0A06810.
- lanosteryl palmitoleate [endoplasmic reticulum membrane] <=> lanosteryl palmitoleate [lipid particle]. lanosteryl palmitoleate transport, ER membrane-lipid particle, no gene assigned.
- H2O + lanosteryl palmitoleate => H+ + palmitoleate + lanosterol in the lipid particle. lanosteryl ester hydrolase (16:1), lipid particle (EC 3.1.1.13), encoded by G0VE72_NAUCC or NCAS0A06810.
- lanosteryl oleate [endoplasmic reticulum membrane] <=> lanosteryl oleate [lipid particle]. lanosteryl oleate transport, ER membrane-lipid particle, no gene assigned.
- H2O + lanosteryl oleate => H+ + oleate + lanosterol in the lipid particle. lanosteryl ester hydrolase (18:1), lipid particle (EC 3.1.1.13), encoded by G0VE72_NAUCC or NCAS0A06810.
- zymosteryl palmitoleate [endoplasmic reticulum membrane] <=> zymosteryl palmitoleate [lipid particle]. zymosteryl palmitoleate transport, ER membrane-lipid particle, no gene assigned.
- H2O + zymosteryl palmitoleate => H+ + zymosterol + palmitoleate in the lipid particle. zymosteryl ester hydrolase (16:1), lipid particle (EC 3.1.1.13), encoded by G0VE72_NAUCC or NCAS0A06810.
- zymosteryl oleate [endoplasmic reticulum membrane] <=> zymosteryl oleate [lipid particle]. zymosteryl oleate transport, ER membrane-lipid particle, no gene assigned.
- H2O + zymosteryl oleate => H+ + zymosterol + oleate in the lipid particle. zymosteryl ester hydrolase (18:1), lipid particle (EC 3.1.1.13), encoded by G0VE72_NAUCC or NCAS0A06810.
- phosphatidylcholine (1-16:0, 2-16:1) [endoplasmic reticulum membrane] <=> phosphatidylcholine (1-16:0, 2-16:1) [lipid particle]. phosphatidylcholine (1-16:0, 2-16:1) transport, ER membrane-lipid particle, no gene assigned.
- phosphatidylcholine (1-16:1, 2-16:1) [endoplasmic reticulum membrane] <=> phosphatidylcholine (1-16:1, 2-16:1) [lipid particle]. phosphatidylcholine (1-16:1, 2-16:1) transport, ER membrane-lipid particle, no gene assigned.
- phosphatidylcholine (1-18:0, 2-16:1) [endoplasmic reticulum membrane] <=> phosphatidylcholine (1-18:0, 2-16:1) [lipid particle]. phosphatidylcholine (1-18:0, 2-16:1) transport, ER membrane-lipid particle, no gene assigned.
- phosphatidylcholine (1-18:1, 2-16:1) [endoplasmic reticulum membrane] <=> phosphatidylcholine (1-18:1, 2-16:1) [lipid particle]. phosphatidylcholine (1-18:1, 2-16:1) transport, ER membrane-lipid particle, no gene assigned.
- phosphatidylcholine (1-16:0, 2-18:1) [endoplasmic reticulum membrane] <=> phosphatidylcholine (1-16:0, 2-18:1) [lipid particle]. phosphatidylcholine (1-16:0, 2-18:1) transport, ER membrane-lipid particle, no gene assigned.
- phosphatidylcholine (1-16:1, 2-18:1) [endoplasmic reticulum membrane] <=> phosphatidylcholine (1-16:1, 2-18:1) [lipid particle]. phosphatidylcholine (1-16:1, 2-18:1) transport, ER membrane-lipid particle, no gene assigned.
- phosphatidylcholine (1-18:0, 2-18:1) [endoplasmic reticulum membrane] <=> phosphatidylcholine (1-18:0, 2-18:1) [lipid particle]. phosphatidylcholine (1-18:0, 2-18:1) transport, ER membrane-lipid particle, no gene assigned.
- phosphatidylcholine (1-18:1, 2-18:1) [endoplasmic reticulum membrane] <=> phosphatidylcholine (1-18:1, 2-18:1) [lipid particle]. phosphatidylcholine (1-18:1, 2-18:1) transport, ER membrane-lipid particle, no gene assigned.
- 1-acylglycerophosphocholine (16:0) [endoplasmic reticulum membrane] <=> 1-acylglycerophosphocholine (16:0) [lipid particle]. 1-acylglycerophosphocholine (16:0) transport, ER membrane-lipid particle, no gene assigned.
- 1-acylglycerophosphocholine (16:1) [endoplasmic reticulum membrane] <=> 1-acylglycerophosphocholine (16:1) [lipid particle]. 1-acylglycerophosphocholine (16:1) transport, ER membrane-lipid particle, no gene assigned.
- 1-acylglycerophosphocholine (18:0) [endoplasmic reticulum membrane] <=> 1-acylglycerophosphocholine (18:0) [lipid particle]. 1-acylglycerophosphocholine (18:0) transport, ER membrane-lipid particle, no gene assigned.
- 1-acylglycerophosphocholine (18:1) [endoplasmic reticulum membrane] <=> 1-acylglycerophosphocholine (18:1) [lipid particle]. 1-acylglycerophosphocholine (18:1) transport, ER membrane-lipid particle, no gene assigned.
- 1-acylglycerophosphoethanolamine (16:0) [endoplasmic reticulum membrane] <=> 1-acylglycerophosphoethanolamine (16:0) [lipid particle]. 1-acylglycerophosphoethanolamine (16:0) transport, ER membrane-lipid particle, no gene assigned.
- 1-acylglycerophosphoethanolamine (16:1) [endoplasmic reticulum membrane] <=> 1-acylglycerophosphoethanolamine (16:1) [lipid particle]. 1-acylglycerophosphoethanolamine (16:1) transport, ER membrane-lipid particle, no gene assigned.
- 1-acylglycerophosphoethanolamine (18:0) [endoplasmic reticulum membrane] <=> 1-acylglycerophosphoethanolamine (18:0) [lipid particle]. 1-acylglycerophosphoethanolamine (18:0) transport, ER membrane-lipid particle, no gene assigned.
- 1-acylglycerophosphoethanolamine (18:1) [endoplasmic reticulum membrane] <=> 1-acylglycerophosphoethanolamine (18:1) [lipid particle]. 1-acylglycerophosphoethanolamine (18:1) transport, ER membrane-lipid particle, no gene assigned.
- phosphatidate (1-16:0, 2-18:1) [lipid particle] <=> phosphatidate (1-16:0, 2-18:1) [endoplasmic reticulum membrane]. phosphatidate (1-16:0, 2-18:1) transport, lipid particle-ER membrane, no gene assigned.
- phosphatidate (1-16:0, 2-18:1) [endoplasmic reticulum membrane] <=> phosphatidate (1-16:0, 2-18:1) [mitochondrial membrane]. phosphatidate (1-16:0, 2-18:1) transport, ER membrane-mitochondrial membrane, no gene assigned.
- phosphatidate (1-16:0, 2-18:1) [endoplasmic reticulum membrane] <=> phosphatidate (1-16:0, 2-18:1) [Golgi membrane]. phosphatidate (1-16:0, 2-18:1) transport, ER membrane-Golgi membrane, no gene assigned.
- H2O + phosphatidate (1-16:0, 2-18:1) => phosphate + diglyceride (1-16:0, 2-18:1) in the Golgi membrane. PA phosphatase (1-16:0, 2-18:1), Golgi membrane (EC 3.1.3.-, 3.1.3.4), encoded by G0V568_NAUCC.
- phosphatidate (1-16:0, 2-18:1) + ATP <=> ADP + 1,2-diacylglycerol 3-diphosphate (1-16:0, 2-18:1) in the Golgi membrane. PA kinase (1-16:0, 2-18:1), Golgi membrane, no gene assigned.
- H2O + 1,2-diacylglycerol 3-diphosphate (1-16:0, 2-18:1) => phosphate + phosphatidate (1-16:0, 2-18:1) + H+ in the Golgi membrane. DGPP phosphatase (1-16:0, 2-18:1), Golgi membrane (EC 3.1.3.-, 3.1.3.4), encoded by G0V568_NAUCC.
- phosphatidate (1-16:0, 2-18:1) [endoplasmic reticulum membrane] <=> phosphatidate (1-16:0, 2-18:1) [vacuolar membrane]. phosphatidate (1-16:0, 2-18:1) transport, ER membrane-vacuolar membrane, no gene assigned.
- phosphatidate (1-16:0, 2-18:1) + ATP <=> ADP + 1,2-diacylglycerol 3-diphosphate (1-16:0, 2-18:1) in the vacuolar membrane. PA kinase (1-16:0, 2-18:1), vacuolar membrane, no gene assigned.
- phosphatidate (1-16:0, 2-18:1) [cell envelope] <=> phosphatidate (1-16:0, 2-18:1) [endoplasmic reticulum membrane]. phosphatidate (1-16:0, 2-18:1) transport, cell envelope-ER membrane, no gene assigned.
- phosphatidate (1-16:0, 2-18:1) [endoplasmic reticulum membrane] => 0.67494 phosphatidate backbone [endoplasmic reticulum membrane] + 0.256429 C16:0 chain [cytoplasm] + 0.282467 C18:1 chain [cytoplasm]. phosphatidate (1-16:0, 2-18:1) [endoplasmic reticulum membrane] SLIME rxn, no gene assigned. NOTES: pseudo-reaction part of the SLIMEr formalism (PR #112); units in mg/gDWh
- phosphatidate backbone [endoplasmic reticulum membrane] => phosphatidate backbone [cytoplasm]. phosphatidate transport, no gene assigned. NOTES: pseudo-reaction part of the SLIMEr formalism (PR #112); units in mg/gDWh
- phosphatidate (1-16:1, 2-18:1) [lipid particle] <=> phosphatidate (1-16:1, 2-18:1) [endoplasmic reticulum membrane]. phosphatidate (1-16:1, 2-18:1) transport, lipid particle-ER membrane, no gene assigned.
- phosphatidate (1-16:1, 2-18:1) [endoplasmic reticulum membrane] <=> phosphatidate (1-16:1, 2-18:1) [mitochondrial membrane]. phosphatidate (1-16:1, 2-18:1) transport, ER membrane-mitochondrial membrane, no gene assigned.
- phosphatidate (1-16:1, 2-18:1) [endoplasmic reticulum membrane] <=> phosphatidate (1-16:1, 2-18:1) [Golgi membrane]. phosphatidate (1-16:1, 2-18:1) transport, ER membrane-Golgi membrane, no gene assigned.
- H2O + phosphatidate (1-16:1, 2-18:1) => phosphate + diglyceride (1-16:1, 2-18:1) in the Golgi membrane. PA phosphatase (1-16:1, 2-18:1), Golgi membrane (EC 3.1.3.-, 3.1.3.4), encoded by G0V568_NAUCC.
- phosphatidate (1-16:1, 2-18:1) + ATP <=> ADP + 1,2-diacylglycerol 3-diphosphate (1-16:1, 2-18:1) in the Golgi membrane. PA kinase (1-16:1, 2-18:1), Golgi membrane, no gene assigned.
- H2O + 1,2-diacylglycerol 3-diphosphate (1-16:1, 2-18:1) => phosphate + phosphatidate (1-16:1, 2-18:1) + H+ in the Golgi membrane. DGPP phosphatase (1-16:1, 2-18:1), Golgi membrane (EC 3.1.3.-, 3.1.3.4), encoded by G0V568_NAUCC.
- phosphatidate (1-16:1, 2-18:1) [endoplasmic reticulum membrane] <=> phosphatidate (1-16:1, 2-18:1) [vacuolar membrane]. phosphatidate (1-16:1, 2-18:1) transport, ER membrane-vacuolar membrane, no gene assigned.
- phosphatidate (1-16:1, 2-18:1) + ATP <=> ADP + 1,2-diacylglycerol 3-diphosphate (1-16:1, 2-18:1) in the vacuolar membrane. PA kinase (1-16:1, 2-18:1), vacuolar membrane, no gene assigned.
- phosphatidate (1-16:1, 2-18:1) [cell envelope] <=> phosphatidate (1-16:1, 2-18:1) [endoplasmic reticulum membrane]. phosphatidate (1-16:1, 2-18:1) transport, cell envelope-ER membrane, no gene assigned.
- phosphatidate (1-16:1, 2-18:1) [endoplasmic reticulum membrane] => 0.672924 phosphatidate backbone [endoplasmic reticulum membrane] + 0.254413 C16:1 chain [cytoplasm] + 0.282467 C18:1 chain [cytoplasm]. phosphatidate (1-16:1, 2-18:1) [endoplasmic reticulum membrane] SLIME rxn, no gene assigned. NOTES: pseudo-reaction part of the SLIMEr formalism (PR #112); units in mg/gDWh
- phosphatidate (1-18:0, 2-18:1) [lipid particle] <=> phosphatidate (1-18:0, 2-18:1) [endoplasmic reticulum membrane]. phosphatidate (1-18:0, 2-18:1) transport, lipid particle-ER membrane, no gene assigned.
- phosphatidate (1-18:0, 2-18:1) [endoplasmic reticulum membrane] <=> phosphatidate (1-18:0, 2-18:1) [Golgi membrane]. phosphatidate (1-18:0, 2-18:1) transport, ER membrane-Golgi membrane, no gene assigned.
- H2O + phosphatidate (1-18:0, 2-18:1) => phosphate + diglyceride (1-18:0, 2-18:1) in the Golgi membrane. PA phosphatase (1-18:0, 2-18:1), Golgi membrane (EC 3.1.3.-, 3.1.3.4), encoded by G0V568_NAUCC.
- phosphatidate (1-18:0, 2-18:1) + ATP <=> ADP + 1,2-diacylglycerol 3-diphosphate (1-18:0, 2-18:1) in the Golgi membrane. PA kinase (1-18:0, 2-18:1), Golgi membrane, no gene assigned.
- H2O + 1,2-diacylglycerol 3-diphosphate (1-18:0, 2-18:1) => phosphate + phosphatidate (1-18:0, 2-18:1) + H+ in the Golgi membrane. DGPP phosphatase (1-18:0, 2-18:1), Golgi membrane (EC 3.1.3.-, 3.1.3.4), encoded by G0V568_NAUCC.
- phosphatidate (1-18:0, 2-18:1) [endoplasmic reticulum membrane] <=> phosphatidate (1-18:0, 2-18:1) [vacuolar membrane]. phosphatidate (1-18:0, 2-18:1) transport, ER membrane-vacuolar membrane, no gene assigned.
- phosphatidate (1-18:0, 2-18:1) + ATP <=> ADP + 1,2-diacylglycerol 3-diphosphate (1-18:0, 2-18:1) in the vacuolar membrane. PA kinase (1-18:0, 2-18:1), vacuolar membrane, no gene assigned.
- phosphatidate (1-18:0, 2-18:1) [cell envelope] <=> phosphatidate (1-18:0, 2-18:1) [endoplasmic reticulum membrane]. phosphatidate (1-18:0, 2-18:1) transport, cell envelope-ER membrane, no gene assigned.
- phosphatidate (1-18:0, 2-18:1) [endoplasmic reticulum membrane] => 0.702993 phosphatidate backbone [endoplasmic reticulum membrane] + 0.284483 C18:0 chain [cytoplasm] + 0.282467 C18:1 chain [cytoplasm]. phosphatidate (1-18:0, 2-18:1) [endoplasmic reticulum membrane] SLIME rxn, no gene assigned. NOTES: pseudo-reaction part of the SLIMEr formalism (PR #112); units in mg/gDWh
- phosphatidate (1-18:1, 2-18:1) [lipid particle] <=> phosphatidate (1-18:1, 2-18:1) [endoplasmic reticulum membrane]. phosphatidate (1-18:1, 2-18:1) transport, lipid particle-ER membrane, no gene assigned.
- phosphatidate (1-18:1, 2-18:1) [endoplasmic reticulum membrane] <=> phosphatidate (1-18:1, 2-18:1) [Golgi membrane]. phosphatidate (1-18:1, 2-18:1) transport, ER membrane-Golgi membrane, no gene assigned.
- H2O + phosphatidate (1-18:1, 2-18:1) => phosphate + diglyceride (1-18:1, 2-18:1) in the Golgi membrane. PA phosphatase (1-18:1, 2-18:1), Golgi membrane (EC 3.1.3.-, 3.1.3.4), encoded by G0V568_NAUCC.
- phosphatidate (1-18:1, 2-18:1) + ATP <=> ADP + 1,2-diacylglycerol 3-diphosphate (1-18:1, 2-18:1) in the Golgi membrane. PA kinase (1-18:1, 2-18:1), Golgi membrane, no gene assigned.
- H2O + 1,2-diacylglycerol 3-diphosphate (1-18:1, 2-18:1) => phosphate + phosphatidate (1-18:1, 2-18:1) + H+ in the Golgi membrane. DGPP phosphatase (1-18:1, 2-18:1), Golgi membrane (EC 3.1.3.-, 3.1.3.4), encoded by G0V568_NAUCC.
- phosphatidate (1-18:1, 2-18:1) [endoplasmic reticulum membrane] <=> phosphatidate (1-18:1, 2-18:1) [vacuolar membrane]. phosphatidate (1-18:1, 2-18:1) transport, ER membrane-vacuolar membrane, no gene assigned.
- phosphatidate (1-18:1, 2-18:1) + ATP <=> ADP + 1,2-diacylglycerol 3-diphosphate (1-18:1, 2-18:1) in the vacuolar membrane. PA kinase (1-18:1, 2-18:1), vacuolar membrane, no gene assigned.
- phosphatidate (1-18:1, 2-18:1) [cell envelope] <=> phosphatidate (1-18:1, 2-18:1) [endoplasmic reticulum membrane]. phosphatidate (1-18:1, 2-18:1) transport, cell envelope-ER membrane, no gene assigned.
- phosphatidate (1-18:1, 2-18:1) [endoplasmic reticulum membrane] => 0.700978 phosphatidate backbone [endoplasmic reticulum membrane] + 0.564934 C18:1 chain [cytoplasm]. phosphatidate (1-18:1, 2-18:1) [endoplasmic reticulum membrane] SLIME rxn, no gene assigned. NOTES: pseudo-reaction part of the SLIMEr formalism (PR #112); units in mg/gDWh
- phosphatidyl-L-serine (1-16:0, 2-16:1) [endoplasmic reticulum membrane] <=> phosphatidyl-L-serine (1-16:0, 2-16:1) [mitochondrial membrane]. phosphatidyl-L-serine (1-16:0, 2-16:1) transport, ER membrane-mitochondrial membrane, no gene assigned.
- phosphatidyl-L-serine (1-16:1, 2-16:1) [endoplasmic reticulum membrane] <=> phosphatidyl-L-serine (1-16:1, 2-16:1) [mitochondrial membrane]. phosphatidyl-L-serine (1-16:1, 2-16:1) transport, ER membrane-mitochondrial membrane, no gene assigned.
- phosphatidyl-L-serine (1-18:0, 2-16:1) [endoplasmic reticulum membrane] <=> phosphatidyl-L-serine (1-18:0, 2-16:1) [mitochondrial membrane]. phosphatidyl-L-serine (1-18:0, 2-16:1) transport, ER membrane-mitochondrial membrane, no gene assigned.
- phosphatidyl-L-serine (1-18:1, 2-16:1) [endoplasmic reticulum membrane] <=> phosphatidyl-L-serine (1-18:1, 2-16:1) [mitochondrial membrane]. phosphatidyl-L-serine (1-18:1, 2-16:1) transport, ER membrane-mitochondrial membrane, no gene assigned.
- phosphatidyl-L-serine (1-16:0, 2-18:1) [endoplasmic reticulum membrane] <=> phosphatidyl-L-serine (1-16:0, 2-18:1) [mitochondrial membrane]. phosphatidyl-L-serine (1-16:0, 2-18:1) transport, ER membrane-mitochondrial membrane, no gene assigned.
- phosphatidyl-L-serine (1-16:1, 2-18:1) [endoplasmic reticulum membrane] <=> phosphatidyl-L-serine (1-16:1, 2-18:1) [mitochondrial membrane]. phosphatidyl-L-serine (1-16:1, 2-18:1) transport, ER membrane-mitochondrial membrane, no gene assigned.
- phosphatidyl-L-serine (1-18:0, 2-18:1) [endoplasmic reticulum membrane] <=> phosphatidyl-L-serine (1-18:0, 2-18:1) [mitochondrial membrane]. phosphatidyl-L-serine (1-18:0, 2-18:1) transport, ER membrane-mitochondrial membrane, no gene assigned.
- phosphatidyl-L-serine (1-18:1, 2-18:1) [endoplasmic reticulum membrane] <=> phosphatidyl-L-serine (1-18:1, 2-18:1) [mitochondrial membrane]. phosphatidyl-L-serine (1-18:1, 2-18:1) transport, ER membrane-mitochondrial membrane, no gene assigned.
- phosphatidylethanolamine (1-16:0, 2-16:1) [mitochondrial membrane] <=> phosphatidylethanolamine (1-16:0, 2-16:1) [endoplasmic reticulum membrane]. phosphatidylethanolamine (1-16:0, 2-16:1) transport, mitochondrial membrane-ER membrane, no gene assigned.
- phosphatidylethanolamine (1-16:0, 2-16:1) [endoplasmic reticulum membrane] => 0.689954 phosphatidylethanolamine backbone [endoplasmic reticulum membrane] + 0.256429 C16:0 chain [cytoplasm] + 0.254413 C16:1 chain [cytoplasm]. phosphatidylethanolamine (1-16:0, 2-16:1) [endoplasmic reticulum membrane] SLIME rxn, no gene assigned. NOTES: pseudo-reaction part of the SLIMEr formalism (PR #112); units in mg/gDWh
- phosphatidylethanolamine backbone [endoplasmic reticulum membrane] <=> phosphatidylethanolamine backbone [cytoplasm]. phosphatidylethanolamine transport, ER membrane-cytoplasm, no gene assigned. NOTES: pseudo-reaction part of the SLIMEr formalism (PR #112); units in mg/gDWh
- phosphatidylethanolamine (1-16:0, 2-16:1) [endoplasmic reticulum membrane] <=> phosphatidylethanolamine (1-16:0, 2-16:1) [lipid particle]. phosphatidylethanolamine (1-16:0, 2-16:1) transport, ER membrane-lipid particle, no gene assigned.
- phosphatidylethanolamine (1-16:0, 2-16:1) [Golgi membrane] <=> phosphatidylethanolamine (1-16:0, 2-16:1) [endoplasmic reticulum membrane]. phosphatidylethanolamine (1-16:0, 2-16:1) transport, Golgi membrane-ER membrane, encoded by G0VGN4_NAUCC or G0V9Z9_NAUCC or G0V635_NAUCC.
- phosphatidylethanolamine (1-16:0, 2-16:1) [vacuolar membrane] <=> phosphatidylethanolamine (1-16:0, 2-16:1) [endoplasmic reticulum membrane]. phosphatidylethanolamine (1-16:0, 2-16:1) transport, vacuolar membrane-ER membrane, no gene assigned.
- phosphatidylethanolamine (1-16:0, 2-16:1) [endoplasmic reticulum membrane] <=> phosphatidylethanolamine (1-16:0, 2-16:1) [cell envelope]. phosphatidylethanolamine (1-16:0, 2-16:1) transport, ER membrane-cell envelope, encoded by G0VGN4_NAUCC or G0V9Z9_NAUCC or G0V635_NAUCC.
- phosphatidylethanolamine (1-16:1, 2-16:1) [mitochondrial membrane] <=> phosphatidylethanolamine (1-16:1, 2-16:1) [endoplasmic reticulum membrane]. phosphatidylethanolamine (1-16:1, 2-16:1) transport, mitochondrial membrane-ER membrane, no gene assigned.
- phosphatidylethanolamine (1-16:1, 2-16:1) [endoplasmic reticulum membrane] => 0.687939 phosphatidylethanolamine backbone [endoplasmic reticulum membrane] + 0.508826 C16:1 chain [cytoplasm]. phosphatidylethanolamine (1-16:1, 2-16:1) [endoplasmic reticulum membrane] SLIME rxn, no gene assigned. NOTES: pseudo-reaction part of the SLIMEr formalism (PR #112); units in mg/gDWh
- phosphatidylethanolamine (1-16:1, 2-16:1) [endoplasmic reticulum membrane] <=> phosphatidylethanolamine (1-16:1, 2-16:1) [lipid particle]. phosphatidylethanolamine (1-16:1, 2-16:1) transport, ER membrane-lipid particle, no gene assigned.
- phosphatidylethanolamine (1-16:1, 2-16:1) [Golgi membrane] <=> phosphatidylethanolamine (1-16:1, 2-16:1) [endoplasmic reticulum membrane]. phosphatidylethanolamine (1-16:1, 2-16:1) transport, Golgi membrane-ER membrane, encoded by G0VGN4_NAUCC or G0V9Z9_NAUCC or G0V635_NAUCC.
- phosphatidylethanolamine (1-16:1, 2-16:1) [vacuolar membrane] <=> phosphatidylethanolamine (1-16:1, 2-16:1) [endoplasmic reticulum membrane]. phosphatidylethanolamine (1-16:1, 2-16:1) transport, vacuolar membrane-ER membrane, no gene assigned.
- phosphatidylethanolamine (1-16:1, 2-16:1) [endoplasmic reticulum membrane] <=> phosphatidylethanolamine (1-16:1, 2-16:1) [cell envelope]. phosphatidylethanolamine (1-16:1, 2-16:1) transport, ER membrane-cell envelope, encoded by G0VGN4_NAUCC or G0V9Z9_NAUCC or G0V635_NAUCC.
- phosphatidylethanolamine (1-18:0, 2-16:1) [mitochondrial membrane] <=> phosphatidylethanolamine (1-18:0, 2-16:1) [endoplasmic reticulum membrane]. phosphatidylethanolamine (1-18:0, 2-16:1) transport, mitochondrial membrane-ER membrane, no gene assigned.
- phosphatidylethanolamine (1-18:0, 2-16:1) [endoplasmic reticulum membrane] => 0.718008 phosphatidylethanolamine backbone [endoplasmic reticulum membrane] + 0.254413 C16:1 chain [cytoplasm] + 0.284483 C18:0 chain [cytoplasm]. phosphatidylethanolamine (1-18:0, 2-16:1) [endoplasmic reticulum membrane] SLIME rxn, no gene assigned. NOTES: pseudo-reaction part of the SLIMEr formalism (PR #112); units in mg/gDWh
- phosphatidylethanolamine (1-18:0, 2-16:1) [endoplasmic reticulum membrane] <=> phosphatidylethanolamine (1-18:0, 2-16:1) [lipid particle]. phosphatidylethanolamine (1-18:0, 2-16:1) transport, ER membrane-lipid particle, no gene assigned.
- phosphatidylethanolamine (1-18:0, 2-16:1) [Golgi membrane] <=> phosphatidylethanolamine (1-18:0, 2-16:1) [endoplasmic reticulum membrane]. phosphatidylethanolamine (1-18:0, 2-16:1) transport, Golgi membrane-ER membrane, encoded by G0VGN4_NAUCC or G0V9Z9_NAUCC or G0V635_NAUCC.
- phosphatidylethanolamine (1-18:0, 2-16:1) [vacuolar membrane] <=> phosphatidylethanolamine (1-18:0, 2-16:1) [endoplasmic reticulum membrane]. phosphatidylethanolamine (1-18:0, 2-16:1) transport, vacuolar membrane-ER membrane, no gene assigned.
- phosphatidylethanolamine (1-18:0, 2-16:1) [endoplasmic reticulum membrane] <=> phosphatidylethanolamine (1-18:0, 2-16:1) [cell envelope]. phosphatidylethanolamine (1-18:0, 2-16:1) transport, ER membrane-cell envelope, encoded by G0VGN4_NAUCC or G0V9Z9_NAUCC or G0V635_NAUCC.
- phosphatidylethanolamine (1-18:1, 2-16:1) [mitochondrial membrane] <=> phosphatidylethanolamine (1-18:1, 2-16:1) [endoplasmic reticulum membrane]. phosphatidylethanolamine (1-18:1, 2-16:1) transport, mitochondrial membrane-ER membrane, no gene assigned.
- phosphatidylethanolamine (1-18:1, 2-16:1) [endoplasmic reticulum membrane] => 0.715992 phosphatidylethanolamine backbone [endoplasmic reticulum membrane] + 0.254413 C16:1 chain [cytoplasm] + 0.282467 C18:1 chain [cytoplasm]. phosphatidylethanolamine (1-18:1, 2-16:1) [endoplasmic reticulum membrane] SLIME rxn, no gene assigned. NOTES: pseudo-reaction part of the SLIMEr formalism (PR #112); units in mg/gDWh
- phosphatidylethanolamine (1-18:1, 2-16:1) [endoplasmic reticulum membrane] <=> phosphatidylethanolamine (1-18:1, 2-16:1) [lipid particle]. phosphatidylethanolamine (1-18:1, 2-16:1) transport, ER membrane-lipid particle, no gene assigned.
- phosphatidylethanolamine (1-18:1, 2-16:1) [Golgi membrane] <=> phosphatidylethanolamine (1-18:1, 2-16:1) [endoplasmic reticulum membrane]. phosphatidylethanolamine (1-18:1, 2-16:1) transport, Golgi membrane-ER membrane, encoded by G0VGN4_NAUCC or G0V9Z9_NAUCC or G0V635_NAUCC.
- phosphatidylethanolamine (1-18:1, 2-16:1) [vacuolar membrane] <=> phosphatidylethanolamine (1-18:1, 2-16:1) [endoplasmic reticulum membrane]. phosphatidylethanolamine (1-18:1, 2-16:1) transport, vacuolar membrane-ER membrane, no gene assigned.
- phosphatidylethanolamine (1-18:1, 2-16:1) [endoplasmic reticulum membrane] <=> phosphatidylethanolamine (1-18:1, 2-16:1) [cell envelope]. phosphatidylethanolamine (1-18:1, 2-16:1) transport, ER membrane-cell envelope, encoded by G0VGN4_NAUCC or G0V9Z9_NAUCC or G0V635_NAUCC.
- phosphatidylethanolamine (1-16:0, 2-18:1) [mitochondrial membrane] <=> phosphatidylethanolamine (1-16:0, 2-18:1) [endoplasmic reticulum membrane]. phosphatidylethanolamine (1-16:0, 2-18:1) transport, mitochondrial membrane-ER membrane, no gene assigned.
- phosphatidylethanolamine (1-16:0, 2-18:1) [endoplasmic reticulum membrane] => 0.718008 phosphatidylethanolamine backbone [endoplasmic reticulum membrane] + 0.256429 C16:0 chain [cytoplasm] + 0.282467 C18:1 chain [cytoplasm]. phosphatidylethanolamine (1-16:0, 2-18:1) [endoplasmic reticulum membrane] SLIME rxn, no gene assigned. NOTES: pseudo-reaction part of the SLIMEr formalism (PR #112); units in mg/gDWh
- phosphatidylethanolamine (1-16:0, 2-18:1) [endoplasmic reticulum membrane] <=> phosphatidylethanolamine (1-16:0, 2-18:1) [lipid particle]. phosphatidylethanolamine (1-16:0, 2-18:1) transport, ER membrane-lipid particle, no gene assigned.
- phosphatidylethanolamine (1-16:0, 2-18:1) [Golgi membrane] <=> phosphatidylethanolamine (1-16:0, 2-18:1) [endoplasmic reticulum membrane]. phosphatidylethanolamine (1-16:0, 2-18:1) transport, Golgi membrane-ER membrane, encoded by G0VGN4_NAUCC or G0V9Z9_NAUCC or G0V635_NAUCC.
- phosphatidylethanolamine (1-16:0, 2-18:1) [vacuolar membrane] <=> phosphatidylethanolamine (1-16:0, 2-18:1) [endoplasmic reticulum membrane]. phosphatidylethanolamine (1-16:0, 2-18:1) transport, vacuolar membrane-ER membrane, no gene assigned.
- phosphatidylethanolamine (1-16:0, 2-18:1) [endoplasmic reticulum membrane] <=> phosphatidylethanolamine (1-16:0, 2-18:1) [cell envelope]. phosphatidylethanolamine (1-16:0, 2-18:1) transport, ER membrane-cell envelope, encoded by G0VGN4_NAUCC or G0V9Z9_NAUCC or G0V635_NAUCC.
- phosphatidylethanolamine (1-16:1, 2-18:1) [mitochondrial membrane] <=> phosphatidylethanolamine (1-16:1, 2-18:1) [endoplasmic reticulum membrane]. phosphatidylethanolamine (1-16:1, 2-18:1) transport, mitochondrial membrane-ER membrane, no gene assigned.
- phosphatidylethanolamine (1-16:1, 2-18:1) [endoplasmic reticulum membrane] => 0.715992 phosphatidylethanolamine backbone [endoplasmic reticulum membrane] + 0.254413 C16:1 chain [cytoplasm] + 0.282467 C18:1 chain [cytoplasm]. phosphatidylethanolamine (1-16:1, 2-18:1) [endoplasmic reticulum membrane] SLIME rxn, no gene assigned. NOTES: pseudo-reaction part of the SLIMEr formalism (PR #112); units in mg/gDWh
- phosphatidylethanolamine (1-16:1, 2-18:1) [endoplasmic reticulum membrane] <=> phosphatidylethanolamine (1-16:1, 2-18:1) [lipid particle]. phosphatidylethanolamine (1-16:1, 2-18:1) transport, ER membrane-lipid particle, no gene assigned.
- phosphatidylethanolamine (1-16:1, 2-18:1) [Golgi membrane] <=> phosphatidylethanolamine (1-16:1, 2-18:1) [endoplasmic reticulum membrane]. phosphatidylethanolamine (1-16:1, 2-18:1) transport, Golgi membrane-ER membrane, encoded by G0VGN4_NAUCC or G0V9Z9_NAUCC or G0V635_NAUCC.
- phosphatidylethanolamine (1-16:1, 2-18:1) [vacuolar membrane] <=> phosphatidylethanolamine (1-16:1, 2-18:1) [endoplasmic reticulum membrane]. phosphatidylethanolamine (1-16:1, 2-18:1) transport, vacuolar membrane-ER membrane, no gene assigned.
- phosphatidylethanolamine (1-16:1, 2-18:1) [endoplasmic reticulum membrane] <=> phosphatidylethanolamine (1-16:1, 2-18:1) [cell envelope]. phosphatidylethanolamine (1-16:1, 2-18:1) transport, ER membrane-cell envelope, encoded by G0VGN4_NAUCC or G0V9Z9_NAUCC or G0V635_NAUCC.
- phosphatidylethanolamine (1-18:0, 2-18:1) [mitochondrial membrane] <=> phosphatidylethanolamine (1-18:0, 2-18:1) [endoplasmic reticulum membrane]. phosphatidylethanolamine (1-18:0, 2-18:1) transport, mitochondrial membrane-ER membrane, no gene assigned.
- phosphatidylethanolamine (1-18:0, 2-18:1) [endoplasmic reticulum membrane] => 0.746062 phosphatidylethanolamine backbone [endoplasmic reticulum membrane] + 0.284483 C18:0 chain [cytoplasm] + 0.282467 C18:1 chain [cytoplasm]. phosphatidylethanolamine (1-18:0, 2-18:1) [endoplasmic reticulum membrane] SLIME rxn, no gene assigned. NOTES: pseudo-reaction part of the SLIMEr formalism (PR #112); units in mg/gDWh
- phosphatidylethanolamine (1-18:0, 2-18:1) [endoplasmic reticulum membrane] <=> phosphatidylethanolamine (1-18:0, 2-18:1) [lipid particle]. phosphatidylethanolamine (1-18:0, 2-18:1) transport, ER membrane-lipid particle, no gene assigned.
- phosphatidylethanolamine (1-18:0, 2-18:1) [Golgi membrane] <=> phosphatidylethanolamine (1-18:0, 2-18:1) [endoplasmic reticulum membrane]. phosphatidylethanolamine (1-18:0, 2-18:1) transport, Golgi membrane-ER membrane, encoded by G0VGN4_NAUCC or G0V9Z9_NAUCC or G0V635_NAUCC.
- phosphatidylethanolamine (1-18:0, 2-18:1) [vacuolar membrane] <=> phosphatidylethanolamine (1-18:0, 2-18:1) [endoplasmic reticulum membrane]. phosphatidylethanolamine (1-18:0, 2-18:1) transport, vacuolar membrane-ER membrane, no gene assigned.
- phosphatidylethanolamine (1-18:0, 2-18:1) [endoplasmic reticulum membrane] <=> phosphatidylethanolamine (1-18:0, 2-18:1) [cell envelope]. phosphatidylethanolamine (1-18:0, 2-18:1) transport, ER membrane-cell envelope, encoded by G0VGN4_NAUCC or G0V9Z9_NAUCC or G0V635_NAUCC.
- phosphatidylethanolamine (1-18:1, 2-18:1) [mitochondrial membrane] <=> phosphatidylethanolamine (1-18:1, 2-18:1) [endoplasmic reticulum membrane]. phosphatidylethanolamine (1-18:1, 2-18:1) transport, mitochondrial membrane-ER membrane, no gene assigned.
- phosphatidylethanolamine (1-18:1, 2-18:1) [endoplasmic reticulum membrane] => 0.744046 phosphatidylethanolamine backbone [endoplasmic reticulum membrane] + 0.564934 C18:1 chain [cytoplasm]. phosphatidylethanolamine (1-18:1, 2-18:1) [endoplasmic reticulum membrane] SLIME rxn, no gene assigned. NOTES: pseudo-reaction part of the SLIMEr formalism (PR #112); units in mg/gDWh
- phosphatidylethanolamine (1-18:1, 2-18:1) [endoplasmic reticulum membrane] <=> phosphatidylethanolamine (1-18:1, 2-18:1) [lipid particle]. phosphatidylethanolamine (1-18:1, 2-18:1) transport, ER membrane-lipid particle, no gene assigned.
- phosphatidylethanolamine (1-18:1, 2-18:1) [Golgi membrane] <=> phosphatidylethanolamine (1-18:1, 2-18:1) [endoplasmic reticulum membrane]. phosphatidylethanolamine (1-18:1, 2-18:1) transport, Golgi membrane-ER membrane, encoded by G0VGN4_NAUCC or G0V9Z9_NAUCC or G0V635_NAUCC.
- phosphatidylethanolamine (1-18:1, 2-18:1) [vacuolar membrane] <=> phosphatidylethanolamine (1-18:1, 2-18:1) [endoplasmic reticulum membrane]. phosphatidylethanolamine (1-18:1, 2-18:1) transport, vacuolar membrane-ER membrane, no gene assigned.
- phosphatidylethanolamine (1-18:1, 2-18:1) [endoplasmic reticulum membrane] <=> phosphatidylethanolamine (1-18:1, 2-18:1) [cell envelope]. phosphatidylethanolamine (1-18:1, 2-18:1) transport, ER membrane-cell envelope, encoded by G0VGN4_NAUCC or G0V9Z9_NAUCC or G0V635_NAUCC.
- phosphatidyl-L-serine (1-16:0, 2-16:1) [endoplasmic reticulum membrane] <=> phosphatidyl-L-serine (1-16:0, 2-16:1) [Golgi membrane]. phosphatidyl-L-serine (1-16:0, 2-16:1) transport, ER membrane-Golgi membrane, encoded by G0V8V4_NAUCC or G0VDN8_NAUCC.
- phosphatidyl-L-serine (1-16:1, 2-16:1) [endoplasmic reticulum membrane] <=> phosphatidyl-L-serine (1-16:1, 2-16:1) [Golgi membrane]. phosphatidyl-L-serine (1-16:1, 2-16:1) transport, ER membrane-Golgi membrane, encoded by G0V8V4_NAUCC or G0VDN8_NAUCC.
- phosphatidyl-L-serine (1-18:0, 2-16:1) [endoplasmic reticulum membrane] <=> phosphatidyl-L-serine (1-18:0, 2-16:1) [Golgi membrane]. phosphatidyl-L-serine (1-18:0, 2-16:1) transport, ER membrane-Golgi membrane, encoded by G0V8V4_NAUCC or G0VDN8_NAUCC.
- phosphatidyl-L-serine (1-18:1, 2-16:1) [endoplasmic reticulum membrane] <=> phosphatidyl-L-serine (1-18:1, 2-16:1) [Golgi membrane]. phosphatidyl-L-serine (1-18:1, 2-16:1) transport, ER membrane-Golgi membrane, encoded by G0V8V4_NAUCC or G0VDN8_NAUCC.
- phosphatidyl-L-serine (1-16:0, 2-18:1) [endoplasmic reticulum membrane] <=> phosphatidyl-L-serine (1-16:0, 2-18:1) [Golgi membrane]. phosphatidyl-L-serine (1-16:0, 2-18:1) transport, ER membrane-Golgi membrane, encoded by G0V8V4_NAUCC or G0VDN8_NAUCC.
- phosphatidyl-L-serine (1-16:1, 2-18:1) [endoplasmic reticulum membrane] <=> phosphatidyl-L-serine (1-16:1, 2-18:1) [Golgi membrane]. phosphatidyl-L-serine (1-16:1, 2-18:1) transport, ER membrane-Golgi membrane, encoded by G0V8V4_NAUCC or G0VDN8_NAUCC.
- phosphatidyl-L-serine (1-18:0, 2-18:1) [endoplasmic reticulum membrane] <=> phosphatidyl-L-serine (1-18:0, 2-18:1) [Golgi membrane]. phosphatidyl-L-serine (1-18:0, 2-18:1) transport, ER membrane-Golgi membrane, encoded by G0V8V4_NAUCC or G0VDN8_NAUCC.
- phosphatidyl-L-serine (1-18:1, 2-18:1) [endoplasmic reticulum membrane] <=> phosphatidyl-L-serine (1-18:1, 2-18:1) [Golgi membrane]. phosphatidyl-L-serine (1-18:1, 2-18:1) transport, ER membrane-Golgi membrane, encoded by G0V8V4_NAUCC or G0VDN8_NAUCC.
- phosphatidyl-L-serine (1-16:0, 2-16:1) [endoplasmic reticulum membrane] <=> phosphatidyl-L-serine (1-16:0, 2-16:1) [vacuolar membrane]. phosphatidyl-L-serine (1-16:0, 2-16:1) transport, ER membrane-vacuolar membrane, no gene assigned.
- phosphatidyl-L-serine (1-16:1, 2-16:1) [endoplasmic reticulum membrane] <=> phosphatidyl-L-serine (1-16:1, 2-16:1) [vacuolar membrane]. phosphatidyl-L-serine (1-16:1, 2-16:1) transport, ER membrane-vacuolar membrane, no gene assigned.
- phosphatidyl-L-serine (1-18:0, 2-16:1) [endoplasmic reticulum membrane] <=> phosphatidyl-L-serine (1-18:0, 2-16:1) [vacuolar membrane]. phosphatidyl-L-serine (1-18:0, 2-16:1) transport, ER membrane-vacuolar membrane, no gene assigned.
- phosphatidyl-L-serine (1-18:1, 2-16:1) [endoplasmic reticulum membrane] <=> phosphatidyl-L-serine (1-18:1, 2-16:1) [vacuolar membrane]. phosphatidyl-L-serine (1-18:1, 2-16:1) transport, ER membrane-vacuolar membrane, no gene assigned.
- phosphatidyl-L-serine (1-16:0, 2-18:1) [endoplasmic reticulum membrane] <=> phosphatidyl-L-serine (1-16:0, 2-18:1) [vacuolar membrane]. phosphatidyl-L-serine (1-16:0, 2-18:1) transport, ER membrane-vacuolar membrane, no gene assigned.
- phosphatidyl-L-serine (1-16:1, 2-18:1) [endoplasmic reticulum membrane] <=> phosphatidyl-L-serine (1-16:1, 2-18:1) [vacuolar membrane]. phosphatidyl-L-serine (1-16:1, 2-18:1) transport, ER membrane-vacuolar membrane, no gene assigned.
- phosphatidyl-L-serine (1-18:0, 2-18:1) [endoplasmic reticulum membrane] <=> phosphatidyl-L-serine (1-18:0, 2-18:1) [vacuolar membrane]. phosphatidyl-L-serine (1-18:0, 2-18:1) transport, ER membrane-vacuolar membrane, no gene assigned.
- phosphatidyl-L-serine (1-18:1, 2-18:1) [endoplasmic reticulum membrane] <=> phosphatidyl-L-serine (1-18:1, 2-18:1) [vacuolar membrane]. phosphatidyl-L-serine (1-18:1, 2-18:1) transport, ER membrane-vacuolar membrane, no gene assigned.
- phosphatidylcholine (1-16:0, 2-16:1) [endoplasmic reticulum membrane] <=> phosphatidylcholine (1-16:0, 2-16:1) [cell envelope]. phosphatidylcholine (1-16:0, 2-16:1) transport, ER membrane-cell envelope, no gene assigned.
- phosphatidylcholine (1-16:1, 2-16:1) [endoplasmic reticulum membrane] <=> phosphatidylcholine (1-16:1, 2-16:1) [cell envelope]. phosphatidylcholine (1-16:1, 2-16:1) transport, ER membrane-cell envelope, no gene assigned.
- phosphatidylcholine (1-18:0, 2-16:1) [endoplasmic reticulum membrane] <=> phosphatidylcholine (1-18:0, 2-16:1) [cell envelope]. phosphatidylcholine (1-18:0, 2-16:1) transport, ER membrane-cell envelope, no gene assigned.
- phosphatidylcholine (1-18:1, 2-16:1) [endoplasmic reticulum membrane] <=> phosphatidylcholine (1-18:1, 2-16:1) [cell envelope]. phosphatidylcholine (1-18:1, 2-16:1) transport, ER membrane-cell envelope, no gene assigned.
- phosphatidylcholine (1-16:0, 2-18:1) [endoplasmic reticulum membrane] <=> phosphatidylcholine (1-16:0, 2-18:1) [cell envelope]. phosphatidylcholine (1-16:0, 2-18:1) transport, ER membrane-cell envelope, no gene assigned.
- phosphatidylcholine (1-16:1, 2-18:1) [endoplasmic reticulum membrane] <=> phosphatidylcholine (1-16:1, 2-18:1) [cell envelope]. phosphatidylcholine (1-16:1, 2-18:1) transport, ER membrane-cell envelope, no gene assigned.
- phosphatidylcholine (1-18:0, 2-18:1) [endoplasmic reticulum membrane] <=> phosphatidylcholine (1-18:0, 2-18:1) [cell envelope]. phosphatidylcholine (1-18:0, 2-18:1) transport, ER membrane-cell envelope, no gene assigned.
- phosphatidylcholine (1-18:1, 2-18:1) [endoplasmic reticulum membrane] <=> phosphatidylcholine (1-18:1, 2-18:1) [cell envelope]. phosphatidylcholine (1-18:1, 2-18:1) transport, ER membrane-cell envelope, no gene assigned.
- phosphatidyl-L-serine (1-16:0, 2-16:1) [endoplasmic reticulum membrane] <=> phosphatidyl-L-serine (1-16:0, 2-16:1) [cell envelope]. phosphatidyl-L-serine (1-16:0, 2-16:1) transport, ER membrane-cell envelope, encoded by G0V8V4_NAUCC.
- phosphatidyl-L-serine (1-16:1, 2-16:1) [endoplasmic reticulum membrane] <=> phosphatidyl-L-serine (1-16:1, 2-16:1) [cell envelope]. phosphatidyl-L-serine (1-16:1, 2-16:1) transport, ER membrane-cell envelope, encoded by G0V8V4_NAUCC.
- phosphatidyl-L-serine (1-18:0, 2-16:1) [endoplasmic reticulum membrane] <=> phosphatidyl-L-serine (1-18:0, 2-16:1) [cell envelope]. phosphatidyl-L-serine (1-18:0, 2-16:1) transport, ER membrane-cell envelope, encoded by G0V8V4_NAUCC.
- phosphatidyl-L-serine (1-18:1, 2-16:1) [endoplasmic reticulum membrane] <=> phosphatidyl-L-serine (1-18:1, 2-16:1) [cell envelope]. phosphatidyl-L-serine (1-18:1, 2-16:1) transport, ER membrane-cell envelope, encoded by G0V8V4_NAUCC.
- phosphatidyl-L-serine (1-16:0, 2-18:1) [endoplasmic reticulum membrane] <=> phosphatidyl-L-serine (1-16:0, 2-18:1) [cell envelope]. phosphatidyl-L-serine (1-16:0, 2-18:1) transport, ER membrane-cell envelope, encoded by G0V8V4_NAUCC.
- phosphatidyl-L-serine (1-16:1, 2-18:1) [endoplasmic reticulum membrane] <=> phosphatidyl-L-serine (1-16:1, 2-18:1) [cell envelope]. phosphatidyl-L-serine (1-16:1, 2-18:1) transport, ER membrane-cell envelope, encoded by G0V8V4_NAUCC.